Organism: Beta vulgaris subsp. vulgaris
Source: MapMan bin assignment (MapMan store resource 534)

Genes assigned to this bin (2):
- bv4_070950_jkpx
- bv7_156990_yewz

MapMan bin: Protein biosynthesis > organelle machinery > translation elongation > elongation factor (EF-P)
Identifier: 17.6.4.4
Parent bin: Protein biosynthesis > organelle machinery > translation elongation
